Predicted complex CROCC-LUZP1-TPM1-TPM2 and others
Organism: Homo sapiens
Complex Portal accession: CPX-24395

Components:
- TPM3 (Tropomyosin alpha-3 chain, UniProt P06753)
- TPM2 (Tropomyosin beta chain, UniProt P07951)
- TPM1 (Tropomyosin alpha-1 chain, UniProt P09493)
- TPM4 (Tropomyosin alpha-4 chain, UniProt P67936)
- CROCC (Rootletin, UniProt Q5TZA2)
- LUZP1 (Leucine zipper protein 1, UniProt Q86V48)

hu.MAP: huMAP3_06153.1
Evidence: machine learning method evidence used in automatic assertion (ECO:0008004)